Organism: Microlunatus antarcticus. Proteins placed by automatic annotation (unreviewed entries).

Sub-pathway: AMP from IMP
Step 1 of 2: adenylosuccinate synthase (EC 6.3.4.4). Genes: purA (FHX39_003994, A0A7W5K091)
  IMP + L-aspartate + GTP = N(6)-(1,2-dicarboxyethyl)-AMP + GDP + phosphate + 2 H(+) [RHEA:15753]
Step 2 of 2: adenylosuccinate lyase (EC 4.3.2.2). Genes: FHX39_003998 (A0A7W5P9J4)
  N(6)-(1,2-dicarboxyethyl)-AMP = fumarate + AMP [RHEA:16853]
  (2S)-2-[5-amino-1-(5-phospho-beta-D-ribosyl)imidazole-4-carboxamido]succinate = 5-amino-1-(5-phospho-beta-D-ribosyl)imidazole-4-carboxamide + fumarate [RHEA:23920]

Pathway: AMP biosynthesis via de novo pathway (purine metabolism) in Microlunatus antarcticus.
